Pathway: Starch and sucrose metabolism - Aliivibrio fischeri MJ11
KEGG pathway vfm00500
Organism: Aliivibrio fischeri MJ11 (Prokaryotes > Bacteria > other Gammaproteobacteria > Aliivibrio)
Genes are placed on KEGG's reference pathway by orthology. The organism may not use every step.
Class: Metabolism > Carbohydrate metabolism

[Glycogen biosynthesis, glucose-1P => glycogen/starch (module M00854, complete in this genome)]
Step 1: D-Glucose 1-phosphate => UDP-glucose. UTP + D-Glucose 1-phosphate <=> Diphosphate + UDP-glucose (R00289, EC 2.7.7.9). Catalysed by UTP--glucose-1-phosphate uridylyltransferase: galU (VFMJ11_0333).
Step 2: UDP-glucose => Amylose. Reaction R00292. No gene is listed for this step.
Step 3: From the substrate of step 1: D-Glucose 1-phosphate => ADP-glucose. ATP + D-Glucose 1-phosphate <=> Diphosphate + ADP-glucose (R00948, EC 2.7.7.27). Catalysed by glucose-1-phosphate adenylyltransferase: glgC (VFMJ11_A0933).
Step 4: ADP-glucose => Amylose. ADP-glucose + Amylose <=> ADP + Amylose (R02421, EC 2.4.1.21). Catalysed by starch synthase: VFMJ11_A0932.
Step 5: Amylose <=> Starch (R02110, EC 2.4.1.18). Catalysed by 1,4-alpha-glucan branching enzyme: glgB (VFMJ11_A0935).

[Glycogen degradation, glycogen => glucose-6P (module M00855, partly present)]
Step 1: Starch => D-Glucose 1-phosphate. Starch + Orthophosphate <=> Amylose + D-Glucose 1-phosphate (R02111, EC 2.4.1.1). Catalysed by glycogen phosphorylase: VFMJ11_A0937; 4-alpha-glucanotransferase: malQ (VFMJ11_A0936).
Step 2: D-Glucose 1-phosphate <=> D-Glucose 6-phosphate (R08639, EC 5.4.2.2). Catalysed by phosphoglucomutase: pgm (VFMJ11_0854).

[Further reactions]
* Starch => Maltodextrin. Starch + n H2O <=> (n+1) Maltodextrin (R11261, EC 3.2.1.68). Catalysed by isoamylase: glgX (VFMJ11_A0928).
* D-Glucose 6-phosphate <=> D-Fructose 6-phosphate (R00771, EC 5.3.1.9). Catalysed by glucose-6-phosphate isomerase: pgi (VFMJ11_0291).
* alpha,alpha-Trehalose => alpha,alpha'-Trehalose 6-phosphate. alpha,alpha-Trehalose + Protein N(pi)-phospho-L-histidine <=> alpha,alpha'-Trehalose 6-phosphate + Protein histidine (R02780, EC 2.7.1.201). Catalysed by sugar PTS system EIIA component: VFMJ11_2031.
* Cellobiose => 6-Phospho-beta-D-glucosyl-(1,4)-D-glucose. Protein N(pi)-phospho-L-histidine + Cellobiose <=> Protein histidine + 6-Phospho-beta-D-glucosyl-(1,4)-D-glucose (R11172, EC 2.7.1.205). Catalysed by cellobiose PTS system EIIA component: VFMJ11_0621; cellobiose PTS system EIIB component: VFMJ11_0618; cellobiose PTS system EIIC component: VFMJ11_0617.
* 6-Phospho-beta-D-glucosyl-(1,4)-D-glucose => D-Glucose 6-phosphate + D-Glucose. 6-Phospho-beta-D-glucosyl-(1,4)-D-glucose + H2O <=> D-Glucose + D-Glucose 6-phosphate (R00839, EC 3.2.1.86). Catalysed by 6-phospho-beta-glucosidase: VFMJ11_0619, VFMJ11_A1084.
* Starch <=> Dextrin + Maltose (R02112, EC 3.2.1.1, 3.2.1.133). Catalysed by alpha-amylase: VFMJ11_0017, VFMJ11_1206; cyclomaltodextrinase / maltogenic alpha-amylase / neopullulanase: VFMJ11_2152.
* Maltose => Maltose 6'-phosphate. Protein N(pi)-phospho-L-histidine + Maltose <=> Protein histidine + Maltose 6'-phosphate (R04111, EC 2.7.1.208). Catalysed by sugar PTS system EIIA component: VFMJ11_2031; maltose/glucose PTS system EIICB component: malX (VFMJ11_1846).
* Maltose => D-Glucose + Amylose. Amylose + n D-Glucose <=> n Maltose (R05196, EC 2.4.1.25). Catalysed by 4-alpha-glucanotransferase: malQ.
* Dextrin => D-Glucose. Dextrin + H2O <=> D-Glucose + Dextrin (R01791, EC 3.2.1.10). Catalysed by oligo-1,6-glucosidase: VFMJ11_A0853.
* Cyclomaltodextrin => Maltodextrin. Cyclomaltodextrin + H2O <=> Maltodextrin (R03122, EC 3.2.1.54). Catalysed by cyclomaltodextrinase / maltogenic alpha-amylase / neopullulanase: VFMJ11_2152.
* Maltodextrin => Maltose. Maltodextrin + H2O <=> Maltose (R11262, EC 3.2.1.1, 3.2.1.133). Catalysed by alpha-amylase: VFMJ11_0017, VFMJ11_1206; cyclomaltodextrinase / maltogenic alpha-amylase / neopullulanase: VFMJ11_2152.
* Sucrose => D-Glucose + D-Fructose. Sucrose + H2O <=> D-Fructose + D-Glucose (R00801, EC 3.2.1.10). Catalysed by oligo-1,6-glucosidase: VFMJ11_A0853.
* Isomaltose => D-Glucose. Isomaltose + H2O <=> alpha-D-Glucose + D-Glucose (R01718, EC 3.2.1.10). Catalysed by oligo-1,6-glucosidase: VFMJ11_A0853.
* UDP-glucose => Cellulose. UDP-glucose + Cellulose <=> UDP + Cellulose (R02889, EC 2.4.1.12). Catalysed by cellulose synthase (UDP-forming): celA (VFMJ11_A1003).

[Modules complete in this genome]
* Glycogen biosynthesis, glucose-1P => glycogen/starch (M00854)
